A KEGG organism pathway
Organism: Mammaliicoccus fleurettii (Prokaryotes > Bacteria > Bacilli > Mammaliicoccus)
Derived from the reference map by orthology, which does not show that the pathway is active here.

Reaction sequence 1
1) L-Serine => O-Phospho-L-serine. ATP + L-Serine <=> ADP + O-Phospho-L-serine (R12344, EC 2.7.1.225). Catalysed by L-serine kinase (ATP) / ParB family transcriptional regulator, heme-responsive regulator: sbnI (FOB90_07395).
2) O-Phospho-L-serine => N-[(2S)-2-Amino-2-carboxyethyl]-L-glutamate. O-Phospho-L-serine + L-Glutamate <=> N-[(2S)-2-Amino-2-carboxyethyl]-L-glutamate + Orthophosphate (R11705, EC 2.5.1.140). Catalysed by N-(2-amino-2-carboxyethyl)-L-glutamate synthase: sbnA (FOB90_07435).
3) N-[(2S)-2-Amino-2-carboxyethyl]-L-glutamate => L-2,3-Diaminopropanoate. N-[(2S)-2-Amino-2-carboxyethyl]-L-glutamate + NAD+ + H2O <=> 2-Oxoglutarate + L-2,3-Diaminopropanoate + NADH + H+ (R11655, EC 1.5.1.51). Catalysed by N-[(2S)-2-amino-2-carboxyethyl]-L-glutamate dehydrogenase: sbnB (FOB90_07430).
4) L-2,3-Diaminopropanoate + Citrate => 2-[(L-Alanin-3-ylcarbamoyl)methyl]-2-hydroxybutanedioate. ATP + L-2,3-Diaminopropanoate + Citrate <=> AMP + Diphosphate + 2-[(L-Alanin-3-ylcarbamoyl)methyl]-2-hydroxybutanedioate (R12308, EC 6.3.2.54). Catalysed by L-2,3-diaminopropanoate---citrate ligase: FOB90_07415.
5) 2-[(L-Alanin-3-ylcarbamoyl)methyl]-2-hydroxybutanedioate => 2-[(2-Aminoethylcarbamoyl)methyl]-2-hydroxybutanedioate. 2-[(L-Alanin-3-ylcarbamoyl)methyl]-2-hydroxybutanedioate <=> 2-[(2-Aminoethylcarbamoyl)methyl]-2-hydroxybutanedioate + CO2 (R12309, EC 4.1.1.117). Catalysed by 2-[(L-alanin-3-ylcarbamoyl)methyl]-2-hydroxybutanedioate decarboxylase: FOB90_07400.
6) 2-[(2-Aminoethylcarbamoyl)methyl]-2-hydroxybutanedioate => 2-[(L-Alanin-3-ylcarbamoyl)methyl]-3-(2-aminoethylcarbamoyl)-2-hydroxypropanoate. ATP + 2-[(2-Aminoethylcarbamoyl)methyl]-2-hydroxybutanedioate + L-2,3-Diaminopropanoate <=> AMP + Diphosphate + 2-[(L-Alanin-3-ylcarbamoyl)methyl]-3-(2-aminoethylcarbamoyl)-2-hydroxypropanoate (R12311, EC 6.3.2.55). Catalysed by 2-[(L-alanin-3-ylcarbamoyl)methyl]-3-(2-aminoethylcarbamoyl)-2-hydroxypropanoate/diaminobutyryl-citryl-ethanolamine synthase: sbnF (FOB90_07410).
7) 2-[(L-Alanin-3-ylcarbamoyl)methyl]-3-(2-aminoethylcarbamoyl)-2-hydroxypropanoate => Staphyloferrin B. ATP + 2-[(L-Alanin-3-ylcarbamoyl)methyl]-3-(2-aminoethylcarbamoyl)-2-hydroxypropanoate + 2-Oxoglutarate <=> AMP + Diphosphate + Staphyloferrin B (R12312, EC 6.3.2.56). Catalysed by staphyloferrin B/achromobactin synthase: sbnC (FOB90_07425).

Reaction sequence 2
1) L-Ornithine <=> D-Ornithine (R00672, EC 5.1.1.12). Catalysed by ornithine racemase: FOB90_04530.
2) D-Ornithine + Citrate => N5-Citryl-D-ornithine. D-Ornithine + Citrate + ATP <=> N5-Citryl-D-ornithine + AMP + Diphosphate (R12353, EC 6.3.2.58). Catalysed by D-ornithine---citrate ligase: FOB90_04545.
3) N5-Citryl-D-ornithine + Citrate => Staphyloferrin A. N5-Citryl-D-ornithine + Citrate + ATP <=> Staphyloferrin A + AMP + Diphosphate (R12354, EC 6.3.2.57). Catalysed by staphyloferrin A synthase: FOB90_04535.

The pathway described above: Biosynthesis of various siderophores - Mammaliicoccus fleurettii
KEGG pathway sff00975
Class: Metabolism > Biosynthesis of other secondary metabolites

Modules complete in this genome
Staphyloferrin B biosynthesis, L-serine => staphyloferrin B (M00875)
Staphyloferrin A biosynthesis, L-ornithine => staphyloferrin A (M00876)
